L-threonine degradation via oxydo-reductase pathway in Winogradskyella thalassocola

Class: Amino-acid degradation. Proteins placed by automatic annotation (unreviewed entries).

Sub-pathway: glycine from L-threonine
Step 2 of 2: glycine C-acetyltransferase (EC 2.3.1.29). Genes: kbl (SAMN04489796_101603, A0A1G7X714)
  glycine + acetyl-CoA = (2S)-2-amino-3-oxobutanoate + CoA [RHEA:20736]
